# Carbohydrate metabolism > starch metabolism > degradation > maltose metabolism > cytosolic glucanotransferase (DPE2)

Organism: Davidia involucrata
Source: MapMan bin assignment (PLAZA 5.0)

Genes assigned to this bin (1):
- Dinv26400

Identifier: 3.2.3.5.1
Parent bin: Carbohydrate metabolism > starch metabolism > degradation > maltose metabolism
